One subsystem of EMBL GEMs Dyella japonica UNC79MFTsu3 2, a genome-scale metabolic model of Dyella japonica UNC79MFTsu3 2: 5 reactions and 6 genes.
The model file names no subsystems; reactions are grouped by the subsystem or pathway that their identifiers have in BiGG, VMH, KEGG or MetaCyc, so a group may be only a fragment of its pathway.

- ATP + L-Glutamate + Ammonium → ADP + L-Glutamine + H+ + Phosphate in the cytosol. Glutamine synthetase (EC 6.3.1.2), encoded by WP_026634628.1.
- L-Glutamine + H2O → L-Glutamate + Ammonium in the cytosol. Glutaminase (EC 6.3.5.5), encoded by WP_026636282.1.
- L-Glutamate + H+ → 4-Aminobutanoate + CO2 in the cytosol. Glutamate Decarboxylase (EC 4.1.1.15), encoded by WP_026634607.1.
- L-Glutamate + H2O + Nicotinamide adenine dinucleotide → 2-Oxoglutarate + H+ + Nicotinamide adenine dinucleotide - reduced + Ammonium in the cytosol. Glutamate dehydrogenase  NAD (EC 1.4.1.4), encoded by WP_026633298.1.
- 2-Oxoglutarate + L-Glutamine + H+ + Nicotinamide adenine dinucleotide phosphate - reduced → 2 L-Glutamate + Nicotinamide adenine dinucleotide phosphate in the cytosol. Glutamate synthase (NADPH) (EC 1.4.1.13), encoded by WP_026634988.1 and WP_026634989.1.

Genes: WP_026634628.1, WP_026634607.1, WP_026633298.1, WP_026636282.1, WP_026634988.1, WP_026634989.1

Subsystem: Glutamate metabolism